A KEGG organism pathway
Organism: Sporomusa ovata (Prokaryotes > Bacteria > other Bacillota > Sporomusa)
Derived from the reference map by orthology, which does not show that the pathway is active here.
Only part of this genome's gene assignments is listed here.

Reactions:
  Glycerone phosphate => D-Glyceraldehyde 3-phosphate. D-Glyceraldehyde 3-phosphate <=> Glycerone phosphate (R01015, EC 5.3.1.1). Catalysed by triosephosphate isomerase (TIM): tpiA (SOV_39060).
  D-Glucose 6-phosphate <=> 1D-myo-Inositol 3-phosphate (R07324, EC 5.5.1.4). Catalysed by myo-inositol-1-phosphate synthase: SOV_32810.

The pathway described above: Inositol phosphate metabolism - Sporomusa ovata
KEGG pathway sova00562
Class: Metabolism > Carbohydrate metabolism
